One carbon pool by folate in unclassified Lachnospiraceae (metagenomic species pangenome msp_1405)
Subsystem of Gut microbiome atlas model msp_1405, a genome-scale metabolic model of unclassified Lachnospiraceae (metagenomic species pangenome msp_1405). It holds 7 reactions.
The model file names no subsystems; reactions are grouped by the subsystem or pathway that their identifiers have in BiGG, VMH, KEGG or MetaCyc, so a group may be only a fragment of its pathway.

reaction | equation | compartment | EC | gene rule | PMID
5-Formiminotetrahydrofolate ammonia-lyase (cyclizing) | 2 H+ + 5-Formiminotetrahydrofolate → NH3 + 5-10-Methenyltetrahydrofolate | cytosol | 4.3.1.4 | - | -
rxn03005 | H2O + 5-10-Methenyltetrahydrofolate + GAR → 2 H+ + Tetrahydrofolate + N-Formyl-GAR | cytosol | 2.1.2.2 | - | -
Formate:tetrahydrofolate ligase (ADP-forming) | ATP + Formate + Tetrahydrofolate → ADP + Phosphate + 10-Formyltetrahydrofolate | cytosol | 3.5.4.9, 6.3.4.3 | - | -
10-Formyltetrahydrofolate:L-methionyl-tRNA N-formyltransferase | 10-Formyltetrahydrofolate + L-Methionyl-tRNA → H+ + Tetrahydrofolate + N-Formylmethionyl-tRNA | cytosol | 2.1.2.9 | - | -
5,6,7,8-Tetrahydrofolate:NAD+ oxidoreductase | 2 NAD + Tetrahydrofolate ⇌ 2 NADH + 2 H+ + Folate | cytosol | 1.5.1.3 | - | -
5-Formyltetrahydrofolate:L-glutamate N-formiminotransferase | L-Glutamate + 5-Formyltetrahydrofolate → H+ + Tetrahydrofolate + N-Formyl-L-glutamate | cytosol | 2.1.2.5 | - | -
5-methyltetrahydrofolate:NAD+ oxidoreductase | NADH + H+ + 5-10-Methylenetetrahydrofolate → NAD + 5-Methyltetrahydrofolate | cytosol | 1.5.1.20 | - | -